One subsystem of Hypericibacter-adhaerens (paromita98/RECONSTRUCTION-OF-GENOME-SCALE-METABOLIC-MODEL), a genome-scale metabolic model of Hypericibacter adhaerens: 11 reactions and 3 genes.

reaction | equation | compartment | EC | gene rule | PMID
5,10-methylenetetrahydrofolate:NADP+ oxidoreductase | NADP + 5-10-Methylenetetrahydrofolate <-> NADPH + 5-10-Methenyltetrahydrofolate | cytosol | 1.5.1.5 | NZ_CP042582_1_5451772_5452635 | -
5,10-Methenyltetrahydrofolate 5-hydrolase(decyclizing) | H2O + 5-10-Methenyltetrahydrofolate <-> H+ + 10-Formyltetrahydrofolate | cytosol | 3.5.4.9 | NZ_CP042582_1_5451775_5452665 | -
5-methyltetrahydropteroyltri-L-glutamate:L-selenohomocysteine Se-methyltransferase | 5-Methyltetrahydropteroyltri-L-glutamate + Selenohomocysteine <-> Tetrahydropteroyltri-L-glutamate + Selenomethionine | cytosol | 2.1.1.14 | - | -
5,6,7,8-Tetrahydrofolate:NAD+ oxidoreductase | NAD + Tetrahydrofolate <-> H+ + NADH + Dihydrofolate | cytosol | 1.5.1.3, 1.5.1.4 | - | -
5,6,7,8-Tetrahydrofolate:NADP+ oxidoreductase | NADP + Tetrahydrofolate <-> H+ + NADPH + Dihydrofolate | cytosol | 1.5.1.3, 1.5.1.4 | - | -
Dihydrofolate:NAD+ oxidoreductase | NAD + Dihydrofolate <-> H+ + NADH + Folate | cytosol | 1.5.1.3, 1.5.1.4 | - | -
Dihydrofolate:NADP+ oxidoreductase | H+ + NADPH + Folate -> NADP + Dihydrofolate | cytosol | 1.5.1.3, 1.5.1.4 | - | -
5,6,7,8-tetrahydrofolate:NADP+ oxidoreductase | 2 H+ + 2 NADPH + Folate -> 2 NADP + Tetrahydrofolate | cytosol | 1.5.1.3, 1.5.1.4 | - | -
5,10-Methylenetetrahydrofolate:glycine hydroxymethyltransferase | H2O + Glycine + 5-10-Methylenetetrahydrofolate <-> L-Serine + Tetrahydrofolate | cytosol | 2.1.2.1 | NZ_CP042582_1_3033557_3032289 | -
5,10-methylenetetrahydromethanopterin:glycine hydroxymethyltransferase | L-Serine + H4MPT -> H2O + Glycine + 5,10-Methylenetetrahydromethanopterin | cytosol | 2.1.2.1 | NZ_CP042582_1_3033557_3032289 | -
5,6,7,8-Tetrahydrofolate:NAD+ oxidoreductase | 2 H+ + 2 NADH + Folate -> 2 NAD + Tetrahydrofolate | cytosol | 1.5.1.3, 1.5.1.4 | - | -

Genes: NZ_CP042582_1_3033557_3032289, NZ_CP042582_1_5451772_5452635, NZ_CP042582_1_5451775_5452665

Subsystem: N10-formyl-tetrahydrofolate biosynthesis